Organism: Solanum tuberosum
Source: MapMan bin assignment (Mercator4 v7, UniTato)

Genes assigned to this bin (2):
- Soltu.DM.01G047770
- Soltu.DM.04G033740

MapMan bin: Plant reproduction > pollination and fertilization > gamete viability factor *(DEM1/2)
Identifier: 28.2.9
Parent bin: Plant reproduction > pollination and fertilization
